MapMan bin: External stimuli response > toxic compounds > arsenic > arsenate reductase (ACR2)
Species: Carica papaya
Database: MapMan bin assignment (PLAZA 5.0)
Identifier: 26.7.2.1
Parent bin: External stimuli response > toxic compounds > arsenic

Genes assigned to this bin (1):
- Cpa.g.sc456.2
